# Cucsa.159750 targets (part 1 of 3)

Organism: Cucumis sativus
Source: PlantRegMap
Method: promoter scan with the factor's binding motif, no further support

Genes with the motif in their promoter (6453):
Cucsa.000220, Cucsa.000240, Cucsa.000890, Cucsa.001310, Cucsa.001360, Cucsa.001400, Cucsa.001820.2, Cucsa.001830, Cucsa.001840, Cucsa.002040, Cucsa.002250, Cucsa.002290, Cucsa.002320, Cucsa.002550, Cucsa.002620, Cucsa.002660, Cucsa.002880, Cucsa.002920, Cucsa.002970, Cucsa.002980, Cucsa.003190, Cucsa.003200, Cucsa.003860, Cucsa.003870, Cucsa.003910,
Cucsa.003940, Cucsa.003950, Cucsa.004200, Cucsa.004220, Cucsa.004230, Cucsa.004440, Cucsa.004470, Cucsa.004490, Cucsa.004500, Cucsa.004530, Cucsa.004660, Cucsa.004680, Cucsa.004700, Cucsa.004950, Cucsa.004980, Cucsa.005040, Cucsa.005060, Cucsa.005070, Cucsa.005110, Cucsa.005120, Cucsa.005150, Cucsa.005210, Cucsa.005270, Cucsa.005310, Cucsa.005330,
Cucsa.005370, Cucsa.005380, Cucsa.005410, Cucsa.005460, Cucsa.005490, Cucsa.005550, Cucsa.005570, Cucsa.005970, Cucsa.006170, Cucsa.006230, Cucsa.006310, Cucsa.006330, Cucsa.006340, Cucsa.006940, Cucsa.007210, Cucsa.007260, Cucsa.007300, Cucsa.007310, Cucsa.007330, Cucsa.007390, Cucsa.007810, Cucsa.007820, Cucsa.007840, Cucsa.007850, Cucsa.007860,
Cucsa.008880, Cucsa.009170, Cucsa.009180, Cucsa.009190, Cucsa.009200, Cucsa.009230, Cucsa.010590, Cucsa.010670, Cucsa.010680, Cucsa.010690, Cucsa.010760, Cucsa.010840, Cucsa.010850, Cucsa.010860, Cucsa.010890, Cucsa.010920, Cucsa.010930, Cucsa.010940, Cucsa.010950, Cucsa.011010, Cucsa.011020, Cucsa.011080, Cucsa.011100, Cucsa.011160, Cucsa.011170,
Cucsa.011190, Cucsa.011220, Cucsa.011230, Cucsa.011250, Cucsa.011330, Cucsa.011340, Cucsa.011370, Cucsa.011380, Cucsa.011410, Cucsa.011420, Cucsa.011460, Cucsa.011480, Cucsa.011490, Cucsa.011520, Cucsa.011530, Cucsa.011550, Cucsa.011560, Cucsa.011570, Cucsa.011580, Cucsa.011620, Cucsa.011680, Cucsa.011740, Cucsa.011820, Cucsa.011840, Cucsa.011910,
Cucsa.011980, Cucsa.011990, Cucsa.012010, Cucsa.012020, Cucsa.012030, Cucsa.012040, Cucsa.012070, Cucsa.012090, Cucsa.012110, Cucsa.012130, Cucsa.012140, Cucsa.012160, Cucsa.012170, Cucsa.012190, Cucsa.012200, Cucsa.012240, Cucsa.012550, Cucsa.012630, Cucsa.012640, Cucsa.012660, Cucsa.012670, Cucsa.012700, Cucsa.012710, Cucsa.012770, Cucsa.012800,
Cucsa.012810, Cucsa.012830, Cucsa.012850, Cucsa.012860, Cucsa.012900, Cucsa.012940, Cucsa.012960, Cucsa.012990, Cucsa.013000, Cucsa.013020, Cucsa.013030, Cucsa.013630, Cucsa.013870, Cucsa.013910, Cucsa.014030, Cucsa.014700, Cucsa.015350, Cucsa.016400, Cucsa.016490, Cucsa.016510, Cucsa.017010, Cucsa.017050, Cucsa.017320, Cucsa.017330, Cucsa.017340,
Cucsa.017420, Cucsa.017430, Cucsa.017460, Cucsa.017470, Cucsa.017530, Cucsa.017550, Cucsa.017790, Cucsa.017850, Cucsa.017880, Cucsa.017950, Cucsa.018000, Cucsa.018130, Cucsa.018150, Cucsa.018220, Cucsa.018260, Cucsa.018310, Cucsa.018320, Cucsa.018370, Cucsa.018400, Cucsa.018410, Cucsa.019290, Cucsa.019310, Cucsa.019330, Cucsa.019910, Cucsa.020110,
Cucsa.020750, Cucsa.020780, Cucsa.021430, Cucsa.021690, Cucsa.022150, Cucsa.022180, Cucsa.022810, Cucsa.022910, Cucsa.022930, Cucsa.022950, Cucsa.023010, Cucsa.023230, Cucsa.023240, Cucsa.023690, Cucsa.023720, Cucsa.024000, Cucsa.024010, Cucsa.024030, Cucsa.024040, Cucsa.024110, Cucsa.025120, Cucsa.025130, Cucsa.025140, Cucsa.025150, Cucsa.025170,
Cucsa.025290, Cucsa.025300, Cucsa.025320, Cucsa.025330, Cucsa.025350, Cucsa.025370, Cucsa.025820, Cucsa.026020, Cucsa.026260, Cucsa.026480, Cucsa.026500, Cucsa.026520, Cucsa.026550, Cucsa.026590, Cucsa.026600, Cucsa.027330, Cucsa.027410, Cucsa.027470, Cucsa.027520, Cucsa.027550, Cucsa.027570, Cucsa.027600, Cucsa.027610, Cucsa.027620, Cucsa.027630,
Cucsa.027690, Cucsa.027780, Cucsa.029410, Cucsa.029480, Cucsa.029500, Cucsa.029510, Cucsa.029540, Cucsa.029570, Cucsa.029580, Cucsa.029820, Cucsa.029910, Cucsa.029930, Cucsa.029990, Cucsa.030590, Cucsa.031200, Cucsa.031240.1, Cucsa.031250, Cucsa.031290, Cucsa.031310, Cucsa.031330, Cucsa.031350, Cucsa.031370, Cucsa.031380, Cucsa.031390, Cucsa.031480,
Cucsa.031520, Cucsa.031550, Cucsa.031580, Cucsa.031600, Cucsa.031620, Cucsa.031680, Cucsa.031740, Cucsa.031750, Cucsa.031760, Cucsa.031780, Cucsa.031790, Cucsa.031820, Cucsa.031940, Cucsa.031950, Cucsa.031970, Cucsa.032000, Cucsa.032030, Cucsa.032040, Cucsa.032050, Cucsa.032070, Cucsa.032130, Cucsa.032180, Cucsa.032190, Cucsa.032200, Cucsa.032220,
Cucsa.032310, Cucsa.032400, Cucsa.032420, Cucsa.032430, Cucsa.032440, Cucsa.032450, Cucsa.032460, Cucsa.032500, Cucsa.032510, Cucsa.032530, Cucsa.032560, Cucsa.032570, Cucsa.032710, Cucsa.032820, Cucsa.032830, Cucsa.032900, Cucsa.032930, Cucsa.032940, Cucsa.032990, Cucsa.033000, Cucsa.033040, Cucsa.033110, Cucsa.033170, Cucsa.033190, Cucsa.033620,
Cucsa.033630, Cucsa.033640, Cucsa.033660, Cucsa.033690, Cucsa.033730, Cucsa.033770, Cucsa.033870, Cucsa.033880, Cucsa.033930, Cucsa.034370, Cucsa.034400, Cucsa.034430, Cucsa.034480, Cucsa.034620, Cucsa.034660, Cucsa.034710, Cucsa.034770, Cucsa.034790, Cucsa.034830, Cucsa.035660, Cucsa.036110, Cucsa.036140, Cucsa.036160, Cucsa.036170, Cucsa.036180,
Cucsa.036400, Cucsa.036410, Cucsa.037020, Cucsa.037050, Cucsa.037080, Cucsa.037090, Cucsa.037160, Cucsa.037200, Cucsa.037400, Cucsa.038520, Cucsa.038530, Cucsa.038540, Cucsa.038770, Cucsa.038880, Cucsa.040110, Cucsa.040360, Cucsa.040630, Cucsa.040650, Cucsa.041490, Cucsa.041590, Cucsa.041610, Cucsa.041620, Cucsa.041660, Cucsa.041670, Cucsa.041680,
Cucsa.041700, Cucsa.041730, Cucsa.041750, Cucsa.041790, Cucsa.041810, Cucsa.041850, Cucsa.041860, Cucsa.041880, Cucsa.041890, Cucsa.041920, Cucsa.041960, Cucsa.041980, Cucsa.042000, Cucsa.042010, Cucsa.042030, Cucsa.042040, Cucsa.042070, Cucsa.042110, Cucsa.042140, Cucsa.042180, Cucsa.042210, Cucsa.042320, Cucsa.042370, Cucsa.042400, Cucsa.042420,
Cucsa.042450, Cucsa.042500, Cucsa.042510, Cucsa.042530, Cucsa.042640, Cucsa.042670, Cucsa.042680, Cucsa.042690, Cucsa.042760, Cucsa.042770, Cucsa.042790, Cucsa.043070, Cucsa.043090, Cucsa.043100, Cucsa.043150, Cucsa.043170, Cucsa.043180, Cucsa.043190, Cucsa.043210, Cucsa.043240, Cucsa.043300, Cucsa.043310, Cucsa.043350, Cucsa.043370, Cucsa.043380,
Cucsa.043400, Cucsa.043410, Cucsa.043520, Cucsa.043580, Cucsa.043610, Cucsa.043640, Cucsa.043650, Cucsa.043720, Cucsa.043760, Cucsa.043850, Cucsa.043860, Cucsa.043870, Cucsa.043960, Cucsa.044010, Cucsa.044070, Cucsa.044080, Cucsa.044140, Cucsa.044150, Cucsa.044220, Cucsa.044300, Cucsa.044370, Cucsa.044400, Cucsa.044430, Cucsa.044440, Cucsa.044490,
Cucsa.044520, Cucsa.044530, Cucsa.044550, Cucsa.044570, Cucsa.044630, Cucsa.044650, Cucsa.044660, Cucsa.044680, Cucsa.044730, Cucsa.044760, Cucsa.044840, Cucsa.044880, Cucsa.044920, Cucsa.044930, Cucsa.044940, Cucsa.044950, Cucsa.044960, Cucsa.044970, Cucsa.044980, Cucsa.044990, Cucsa.045040, Cucsa.045050, Cucsa.045070, Cucsa.045110, Cucsa.045220,
Cucsa.045270, Cucsa.045300, Cucsa.045330, Cucsa.045350, Cucsa.045370, Cucsa.045400, Cucsa.045410, Cucsa.045430, Cucsa.045520, Cucsa.045700, Cucsa.045740, Cucsa.045770, Cucsa.045790, Cucsa.045800, Cucsa.045810, Cucsa.045820, Cucsa.045830, Cucsa.045850, Cucsa.045890, Cucsa.045960, Cucsa.046010, Cucsa.046030, Cucsa.046040, Cucsa.046100, Cucsa.046110,
Cucsa.046120, Cucsa.046140, Cucsa.046190, Cucsa.046280, Cucsa.046300, Cucsa.046370, Cucsa.046390, Cucsa.046400, Cucsa.046410, Cucsa.046470, Cucsa.046480, Cucsa.046490, Cucsa.046500, Cucsa.046520, Cucsa.046540, Cucsa.046550, Cucsa.046570, Cucsa.046600, Cucsa.046640, Cucsa.046670, Cucsa.046730, Cucsa.046870, Cucsa.046910, Cucsa.046920, Cucsa.046960,
Cucsa.046970, Cucsa.046980, Cucsa.047010, Cucsa.047020, Cucsa.047070, Cucsa.047080, Cucsa.047090, Cucsa.047100, Cucsa.047110, Cucsa.047120, Cucsa.047130, Cucsa.047170, Cucsa.047210, Cucsa.047230, Cucsa.047260, Cucsa.047270, Cucsa.047280, Cucsa.047290, Cucsa.047310, Cucsa.047330, Cucsa.047410, Cucsa.047430, Cucsa.047440, Cucsa.047460, Cucsa.047500,
Cucsa.047530, Cucsa.047560, Cucsa.047570, Cucsa.047600, Cucsa.047670, Cucsa.047690, Cucsa.047700, Cucsa.047710, Cucsa.047720.1, Cucsa.047760, Cucsa.047780, Cucsa.047790, Cucsa.047810, Cucsa.047840, Cucsa.047860, Cucsa.047880, Cucsa.047900, Cucsa.047920, Cucsa.047980, Cucsa.048020, Cucsa.048050, Cucsa.048060, Cucsa.048120, Cucsa.048190, Cucsa.048220,
Cucsa.048270, Cucsa.048280, Cucsa.048310, Cucsa.048420, Cucsa.048470, Cucsa.048500, Cucsa.048510, Cucsa.048520, Cucsa.048540, Cucsa.048550, Cucsa.048560, Cucsa.048570, Cucsa.048580, Cucsa.048590, Cucsa.048600, Cucsa.048620, Cucsa.048630, Cucsa.048680, Cucsa.048690, Cucsa.048780, Cucsa.048790, Cucsa.048850, Cucsa.048890, Cucsa.048920, Cucsa.048980,
Cucsa.049010, Cucsa.049020, Cucsa.049050, Cucsa.049300, Cucsa.049550, Cucsa.049610, Cucsa.049620, Cucsa.049830, Cucsa.049840, Cucsa.049850, Cucsa.049880, Cucsa.049910, Cucsa.049930, Cucsa.049950, Cucsa.049990, Cucsa.050010, Cucsa.050080, Cucsa.050200, Cucsa.050220, Cucsa.050260, Cucsa.050470, Cucsa.050500, Cucsa.050510, Cucsa.050780, Cucsa.050790,
Cucsa.050800, Cucsa.050830, Cucsa.050850, Cucsa.050890, Cucsa.050950, Cucsa.050960, Cucsa.051040, Cucsa.051050, Cucsa.051100, Cucsa.051140, Cucsa.051240, Cucsa.051270, Cucsa.051290, Cucsa.051640, Cucsa.051670, Cucsa.052110, Cucsa.052140, Cucsa.052660, Cucsa.052680, Cucsa.052720, Cucsa.052750, Cucsa.052760, Cucsa.052790, Cucsa.052860, Cucsa.053310,
Cucsa.053320, Cucsa.053340, Cucsa.053370, Cucsa.053440, Cucsa.053530, Cucsa.053580, Cucsa.053630, Cucsa.053640, Cucsa.053690, Cucsa.053920, Cucsa.053970, Cucsa.054000, Cucsa.054050, Cucsa.054150, Cucsa.054200, Cucsa.054210, Cucsa.054230, Cucsa.054250, Cucsa.054530, Cucsa.054540, Cucsa.054550, Cucsa.054570, Cucsa.054610, Cucsa.054630, Cucsa.054680,
Cucsa.055330, Cucsa.055360, Cucsa.055380, Cucsa.055410, Cucsa.055900, Cucsa.055960, Cucsa.055990, Cucsa.056000, Cucsa.056010, Cucsa.056030, Cucsa.056070, Cucsa.056090, Cucsa.056100, Cucsa.056150, Cucsa.056170, Cucsa.056210, Cucsa.056520, Cucsa.056570, Cucsa.056580, Cucsa.057600, Cucsa.057610, Cucsa.057670, Cucsa.057700, Cucsa.057750, Cucsa.057790,
Cucsa.057820, Cucsa.057880, Cucsa.057900, Cucsa.057920, Cucsa.057970, Cucsa.058060, Cucsa.058070, Cucsa.058100, Cucsa.058180, Cucsa.058210, Cucsa.058230, Cucsa.058250, Cucsa.058270, Cucsa.058280, Cucsa.058290, Cucsa.058310, Cucsa.058320, Cucsa.058390, Cucsa.058470, Cucsa.058530, Cucsa.058600, Cucsa.058650, Cucsa.058660, Cucsa.058710, Cucsa.058740,
Cucsa.058750, Cucsa.058760, Cucsa.058770, Cucsa.058810, Cucsa.058830, Cucsa.058860, Cucsa.058920, Cucsa.058950, Cucsa.059050, Cucsa.059070, Cucsa.059120, Cucsa.059140, Cucsa.059160, Cucsa.059560, Cucsa.059580, Cucsa.059600, Cucsa.059610, Cucsa.059660, Cucsa.059680, Cucsa.059690, Cucsa.059720, Cucsa.059750, Cucsa.059780, Cucsa.059870, Cucsa.059880,
Cucsa.059890, Cucsa.059900, Cucsa.060020, Cucsa.060030, Cucsa.060050, Cucsa.060110, Cucsa.060530, Cucsa.060610, Cucsa.060630, Cucsa.060860, Cucsa.061060, Cucsa.061540, Cucsa.061580, Cucsa.061590, Cucsa.061600, Cucsa.061660, Cucsa.061680, Cucsa.061700, Cucsa.061750, Cucsa.061950, Cucsa.061970, Cucsa.061990, Cucsa.062320, Cucsa.062330, Cucsa.062730,
Cucsa.062930, Cucsa.063220, Cucsa.063430, Cucsa.063630, Cucsa.063650, Cucsa.063660, Cucsa.063690, Cucsa.063700, Cucsa.063740, Cucsa.064390, Cucsa.064410, Cucsa.065270, Cucsa.065290, Cucsa.065300, Cucsa.065330, Cucsa.065350, Cucsa.065380, Cucsa.065410, Cucsa.065430, Cucsa.065440, Cucsa.065460, Cucsa.065530, Cucsa.065580, Cucsa.065600, Cucsa.065610,
Cucsa.065660, Cucsa.065680, Cucsa.065730, Cucsa.065770, Cucsa.065830, Cucsa.065850, Cucsa.065860, Cucsa.065870, Cucsa.065880, Cucsa.065960, Cucsa.066020, Cucsa.066030, Cucsa.066050, Cucsa.066080, Cucsa.066100, Cucsa.066110, Cucsa.066120, Cucsa.066200, Cucsa.066230, Cucsa.066240, Cucsa.066250, Cucsa.066320, Cucsa.066340, Cucsa.066350, Cucsa.066400,
Cucsa.066420, Cucsa.066460, Cucsa.066520, Cucsa.066550, Cucsa.066600, Cucsa.066630, Cucsa.066660, Cucsa.066670, Cucsa.066710, Cucsa.066720, Cucsa.066760, Cucsa.066770, Cucsa.066780, Cucsa.066800, Cucsa.066960, Cucsa.066970, Cucsa.067000, Cucsa.067020, Cucsa.067030, Cucsa.067040, Cucsa.067050, Cucsa.067080, Cucsa.067130, Cucsa.067150, Cucsa.067160,
Cucsa.067220, Cucsa.067260, Cucsa.067270, Cucsa.067300, Cucsa.067330, Cucsa.067540, Cucsa.067550, Cucsa.067590, Cucsa.067600, Cucsa.067670, Cucsa.068320, Cucsa.068340, Cucsa.068360, Cucsa.068390, Cucsa.068410, Cucsa.068490, Cucsa.068510, Cucsa.069140, Cucsa.069200, Cucsa.069210, Cucsa.069240, Cucsa.069300, Cucsa.069340, Cucsa.069360, Cucsa.069390,
Cucsa.069440, Cucsa.069470, Cucsa.069480, Cucsa.069490, Cucsa.069500, Cucsa.069740, Cucsa.069780, Cucsa.069790, Cucsa.069840, Cucsa.070040, Cucsa.070840, Cucsa.070850, Cucsa.071050, Cucsa.071070, Cucsa.071480, Cucsa.071710, Cucsa.071920, Cucsa.072150, Cucsa.072580, Cucsa.072650, Cucsa.072660, Cucsa.072670, Cucsa.072680, Cucsa.072760, Cucsa.072780,
Cucsa.072810, Cucsa.072820, Cucsa.072890, Cucsa.072970, Cucsa.072990, Cucsa.073000, Cucsa.073120, Cucsa.073130, Cucsa.073140, Cucsa.073340, Cucsa.073350, Cucsa.073970, Cucsa.074200, Cucsa.074250, Cucsa.074340, Cucsa.074380, Cucsa.074440, Cucsa.074460, Cucsa.074470, Cucsa.074510, Cucsa.074530, Cucsa.074570, Cucsa.074620, Cucsa.074630, Cucsa.074640,
Cucsa.074670, Cucsa.074690, Cucsa.074740, Cucsa.074750, Cucsa.074800, Cucsa.074820, Cucsa.075280, Cucsa.075310, Cucsa.075320, Cucsa.075370, Cucsa.075430, Cucsa.075440, Cucsa.075470, Cucsa.075480, Cucsa.075500, Cucsa.075510, Cucsa.075580, Cucsa.075600, Cucsa.075710, Cucsa.075760, Cucsa.075800, Cucsa.075820, Cucsa.075840, Cucsa.075910, Cucsa.075950,
Cucsa.075970, Cucsa.075980, Cucsa.076000, Cucsa.076020, Cucsa.076070, Cucsa.076100, Cucsa.076120, Cucsa.076290, Cucsa.076320, Cucsa.076350, Cucsa.076360, Cucsa.076380, Cucsa.076400, Cucsa.076410, Cucsa.076420, Cucsa.076490, Cucsa.076520, Cucsa.076540, Cucsa.076970, Cucsa.076990, Cucsa.077010, Cucsa.077020, Cucsa.077030, Cucsa.077060, Cucsa.077080,
Cucsa.077120, Cucsa.077140, Cucsa.077170, Cucsa.077190, Cucsa.077200, Cucsa.077240, Cucsa.077270, Cucsa.077460, Cucsa.077490, Cucsa.077500, Cucsa.077520, Cucsa.077540, Cucsa.077620, Cucsa.077630, Cucsa.077650, Cucsa.077660, Cucsa.077670, Cucsa.077680, Cucsa.077960, Cucsa.077970, Cucsa.077980, Cucsa.078000, Cucsa.078010, Cucsa.078020, Cucsa.078150,
Cucsa.078160, Cucsa.078210, Cucsa.078330, Cucsa.078340, Cucsa.078350, Cucsa.078390, Cucsa.078410, Cucsa.078420, Cucsa.078480, Cucsa.078700, Cucsa.078720, Cucsa.078740, Cucsa.078760, Cucsa.078770, Cucsa.078800, Cucsa.078810, Cucsa.078930, Cucsa.078960, Cucsa.078980, Cucsa.078990, Cucsa.079010, Cucsa.079110, Cucsa.079160, Cucsa.079200, Cucsa.079270,
Cucsa.079360, Cucsa.079400, Cucsa.079410, Cucsa.079480, Cucsa.079490, Cucsa.079540, Cucsa.079600, Cucsa.079720, Cucsa.079730, Cucsa.079760, Cucsa.079790, Cucsa.079800, Cucsa.079850, Cucsa.079870, Cucsa.079900, Cucsa.079910, Cucsa.079920, Cucsa.079930, Cucsa.081150, Cucsa.081180, Cucsa.081190, Cucsa.081210, Cucsa.081230, Cucsa.081260, Cucsa.081270,
Cucsa.081290, Cucsa.081300, Cucsa.081320, Cucsa.082250, Cucsa.082260, Cucsa.082270, Cucsa.083120, Cucsa.083130, Cucsa.083140, Cucsa.083160, Cucsa.083170, Cucsa.083180, Cucsa.083190, Cucsa.083210, Cucsa.083230, Cucsa.083250, Cucsa.083260, Cucsa.083290, Cucsa.083320, Cucsa.083330, Cucsa.083350, Cucsa.083380, Cucsa.083390, Cucsa.083410, Cucsa.083540,
Cucsa.083560, Cucsa.083580, Cucsa.083600, Cucsa.083660, Cucsa.083710, Cucsa.083730, Cucsa.083740, Cucsa.083780, Cucsa.083790, Cucsa.083800, Cucsa.083830, Cucsa.083840, Cucsa.083880, Cucsa.083890, Cucsa.083950, Cucsa.083960, Cucsa.084200, Cucsa.084230, Cucsa.084240, Cucsa.084340, Cucsa.084370, Cucsa.084380, Cucsa.084420, Cucsa.084440, Cucsa.084500,
Cucsa.084540, Cucsa.084570, Cucsa.084580, Cucsa.084590, Cucsa.084600, Cucsa.084610, Cucsa.084640, Cucsa.084690, Cucsa.084700, Cucsa.084740, Cucsa.084750, Cucsa.084770, Cucsa.084780, Cucsa.084790, Cucsa.084810, Cucsa.084880, Cucsa.084890, Cucsa.084900, Cucsa.084950, Cucsa.085220, Cucsa.085240, Cucsa.085260, Cucsa.085280, Cucsa.085300, Cucsa.085520,
Cucsa.085630, Cucsa.085710, Cucsa.085750, Cucsa.085790, Cucsa.085830, Cucsa.085840, Cucsa.085880, Cucsa.085890, Cucsa.085940, Cucsa.085970, Cucsa.086030, Cucsa.086040, Cucsa.086050, Cucsa.086080, Cucsa.086100, Cucsa.086390, Cucsa.086410, Cucsa.086650, Cucsa.086660, Cucsa.086790, Cucsa.086810, Cucsa.086850, Cucsa.086860, Cucsa.086890, Cucsa.086940,
Cucsa.087040, Cucsa.087460, Cucsa.087520, Cucsa.087560, Cucsa.087600, Cucsa.087610, Cucsa.087630, Cucsa.087660, Cucsa.087730, Cucsa.087760, Cucsa.087770, Cucsa.087870, Cucsa.087890, Cucsa.087940, Cucsa.087950, Cucsa.088070, Cucsa.088080, Cucsa.088090, Cucsa.088150, Cucsa.088160, Cucsa.088200, Cucsa.088240, Cucsa.088250, Cucsa.088280, Cucsa.088290,
Cucsa.088360, Cucsa.088380, Cucsa.088460, Cucsa.088500, Cucsa.088520, Cucsa.088530, Cucsa.088570, Cucsa.088610, Cucsa.088630, Cucsa.088650, Cucsa.088660, Cucsa.088680, Cucsa.088940, Cucsa.089000, Cucsa.089010, Cucsa.089020, Cucsa.089030, Cucsa.089080, Cucsa.089100, Cucsa.089130, Cucsa.089150, Cucsa.089160, Cucsa.089170, Cucsa.089200, Cucsa.089230,
Cucsa.089290, Cucsa.089300, Cucsa.089330, Cucsa.089340, Cucsa.089360, Cucsa.089370, Cucsa.089420, Cucsa.089430, Cucsa.089460, Cucsa.089480, Cucsa.089500, Cucsa.089530, Cucsa.089540, Cucsa.089560, Cucsa.089600, Cucsa.089610, Cucsa.089650, Cucsa.089660, Cucsa.089690, Cucsa.089700, Cucsa.089800, Cucsa.089810, Cucsa.089820, Cucsa.089850, Cucsa.089950,
Cucsa.090000, Cucsa.090130, Cucsa.090140, Cucsa.090190, Cucsa.090250, Cucsa.090270, Cucsa.090310, Cucsa.090330, Cucsa.090340, Cucsa.090410, Cucsa.090430, Cucsa.090560, Cucsa.090570, Cucsa.090590, Cucsa.090600, Cucsa.090640, Cucsa.090680, Cucsa.090720, Cucsa.090760, Cucsa.090810, Cucsa.090860, Cucsa.090870, Cucsa.090900, Cucsa.090950, Cucsa.090960,
Cucsa.090970, Cucsa.090980, Cucsa.091000, Cucsa.091010, Cucsa.091020, Cucsa.091070, Cucsa.091100, Cucsa.091190, Cucsa.091240, Cucsa.091250, Cucsa.091270, Cucsa.091300, Cucsa.091310, Cucsa.091330, Cucsa.091350, Cucsa.091380, Cucsa.091400, Cucsa.091410, Cucsa.091420, Cucsa.091450, Cucsa.091470, Cucsa.091490, Cucsa.091500, Cucsa.091510, Cucsa.091530,
Cucsa.091540, Cucsa.091570, Cucsa.091610, Cucsa.091620, Cucsa.091650, Cucsa.091660, Cucsa.091800, Cucsa.091860, Cucsa.091870, Cucsa.092100, Cucsa.092160, Cucsa.092200, Cucsa.092230, Cucsa.092260, Cucsa.092370, Cucsa.092380, Cucsa.092400, Cucsa.092470, Cucsa.092480, Cucsa.092500, Cucsa.092510, Cucsa.092520, Cucsa.092530, Cucsa.093370, Cucsa.093390,
Cucsa.093400, Cucsa.093430.1, Cucsa.093450, Cucsa.093660, Cucsa.093670, Cucsa.093680, Cucsa.093690, Cucsa.093700, Cucsa.093730, Cucsa.093790, Cucsa.093820, Cucsa.093860, Cucsa.093960, Cucsa.093970, Cucsa.094030, Cucsa.094080, Cucsa.094100, Cucsa.094150, Cucsa.094260, Cucsa.094320, Cucsa.094340, Cucsa.094360, Cucsa.094380, Cucsa.094420, Cucsa.094440,
Cucsa.094470, Cucsa.094480, Cucsa.094500, Cucsa.094700, Cucsa.094710, Cucsa.094740, Cucsa.094760, Cucsa.094770, Cucsa.094940, Cucsa.095000, Cucsa.095010, Cucsa.095060, Cucsa.095070, Cucsa.095080, Cucsa.095090, Cucsa.095130, Cucsa.095230, Cucsa.095270, Cucsa.095390, Cucsa.095510, Cucsa.095530, Cucsa.095540, Cucsa.095570, Cucsa.095580, Cucsa.095590,
Cucsa.095610, Cucsa.095640, Cucsa.095660, Cucsa.095680, Cucsa.095690, Cucsa.095720, Cucsa.095740, Cucsa.095810, Cucsa.095870, Cucsa.095930, Cucsa.095960, Cucsa.096070, Cucsa.096100, Cucsa.096110, Cucsa.096130, Cucsa.096190, Cucsa.096230, Cucsa.096250, Cucsa.096260, Cucsa.096280, Cucsa.096300, Cucsa.096350, Cucsa.096380, Cucsa.096430, Cucsa.096550,
Cucsa.096580, Cucsa.096600, Cucsa.096610, Cucsa.096620, Cucsa.096640, Cucsa.096660, Cucsa.096680, Cucsa.096690, Cucsa.096720, Cucsa.096740, Cucsa.096760, Cucsa.096770, Cucsa.096780, Cucsa.096790, Cucsa.096800, Cucsa.096830, Cucsa.096840, Cucsa.096850, Cucsa.096900, Cucsa.096930, Cucsa.096940, Cucsa.096960, Cucsa.096980, Cucsa.097040, Cucsa.097070,
Cucsa.097160, Cucsa.097190, Cucsa.097220, Cucsa.097270, Cucsa.097320, Cucsa.097360, Cucsa.097370, Cucsa.097390, Cucsa.097400, Cucsa.097430, Cucsa.097440, Cucsa.097470, Cucsa.097480, Cucsa.097510, Cucsa.097520, Cucsa.097530, Cucsa.097830, Cucsa.097840, Cucsa.097860, Cucsa.097870, Cucsa.097900, Cucsa.097920, Cucsa.097950, Cucsa.097960, Cucsa.097970,
Cucsa.097990, Cucsa.098000, Cucsa.098050, Cucsa.098060, Cucsa.098100, Cucsa.098110, Cucsa.098170, Cucsa.098180, Cucsa.098190, Cucsa.098210, Cucsa.098260, Cucsa.098290, Cucsa.098300, Cucsa.098310, Cucsa.098350, Cucsa.098400, Cucsa.098410, Cucsa.098430, Cucsa.098470, Cucsa.098500, Cucsa.098510, Cucsa.098540, Cucsa.098550, Cucsa.098640, Cucsa.098680,
Cucsa.098710, Cucsa.098790, Cucsa.098800, Cucsa.098810, Cucsa.098820, Cucsa.098850, Cucsa.098860, Cucsa.098870, Cucsa.098900, Cucsa.099120, Cucsa.099190, Cucsa.099250, Cucsa.099260, Cucsa.099270, Cucsa.099340, Cucsa.099370, Cucsa.099380, Cucsa.099390, Cucsa.099400, Cucsa.099420, Cucsa.099450, Cucsa.099540, Cucsa.099570, Cucsa.099680, Cucsa.099690,
Cucsa.099700, Cucsa.099750, Cucsa.099760, Cucsa.099780, Cucsa.099800, Cucsa.099820, Cucsa.099840, Cucsa.099860, Cucsa.099900, Cucsa.099940, Cucsa.100060, Cucsa.100140, Cucsa.100170, Cucsa.100250, Cucsa.100270, Cucsa.100490, Cucsa.100850, Cucsa.100860, Cucsa.100870, Cucsa.100890, Cucsa.100920, Cucsa.100930, Cucsa.100990, Cucsa.101030, Cucsa.101040,
Cucsa.101080, Cucsa.101090, Cucsa.101130, Cucsa.101160, Cucsa.101220, Cucsa.101230, Cucsa.101280, Cucsa.101310, Cucsa.101360, Cucsa.101410, Cucsa.101450, Cucsa.101480, Cucsa.101490, Cucsa.101530, Cucsa.101570, Cucsa.101630, Cucsa.101670, Cucsa.101690, Cucsa.101720, Cucsa.101740, Cucsa.101770, Cucsa.101800, Cucsa.101810, Cucsa.101820, Cucsa.101830,
Cucsa.101850, Cucsa.101900, Cucsa.101920, Cucsa.101940, Cucsa.101980, Cucsa.102000, Cucsa.102020, Cucsa.102030, Cucsa.102070, Cucsa.102090, Cucsa.102120, Cucsa.102140, Cucsa.102160, Cucsa.102170, Cucsa.102190, Cucsa.102200, Cucsa.102210, Cucsa.102260, Cucsa.102270, Cucsa.102280, Cucsa.102320, Cucsa.102350, Cucsa.102410, Cucsa.102430, Cucsa.102450,
Cucsa.102490, Cucsa.102500, Cucsa.102550, Cucsa.102570, Cucsa.102580, Cucsa.102600, Cucsa.102620, Cucsa.102650, Cucsa.102720, Cucsa.102760, Cucsa.102780, Cucsa.102840, Cucsa.102870, Cucsa.102880, Cucsa.102920, Cucsa.102930, Cucsa.102940, Cucsa.103000, Cucsa.103020, Cucsa.103040, Cucsa.103050, Cucsa.103060, Cucsa.103080, Cucsa.103100, Cucsa.103110,
Cucsa.103130, Cucsa.103150, Cucsa.103160, Cucsa.103200, Cucsa.103210, Cucsa.103220, Cucsa.103240, Cucsa.103270, Cucsa.103280, Cucsa.103300, Cucsa.103320, Cucsa.103360, Cucsa.103370, Cucsa.103400, Cucsa.103410, Cucsa.103460, Cucsa.103470, Cucsa.103480, Cucsa.103500, Cucsa.103510, Cucsa.103590, Cucsa.103610, Cucsa.103650, Cucsa.103670, Cucsa.103680,
Cucsa.103730, Cucsa.103740, Cucsa.103810, Cucsa.103860, Cucsa.103870, Cucsa.103920, Cucsa.103930, Cucsa.103940, Cucsa.103950, Cucsa.103990, Cucsa.104020, Cucsa.104030, Cucsa.104070, Cucsa.104090, Cucsa.104100, Cucsa.104190, Cucsa.104220, Cucsa.104340, Cucsa.104350, Cucsa.104380, Cucsa.104390, Cucsa.104410, Cucsa.104420, Cucsa.104470, Cucsa.104500,
Cucsa.104520, Cucsa.104550, Cucsa.104590, Cucsa.104630, Cucsa.104680, Cucsa.104730, Cucsa.104750, Cucsa.104840, Cucsa.104860, Cucsa.104890, Cucsa.104900, Cucsa.104930, Cucsa.104990, Cucsa.105260, Cucsa.105320, Cucsa.105360, Cucsa.105370, Cucsa.105380, Cucsa.105390, Cucsa.105420, Cucsa.105430, Cucsa.105480, Cucsa.105500, Cucsa.105570, Cucsa.105600,
Cucsa.105680, Cucsa.105700, Cucsa.105730, Cucsa.105780, Cucsa.105790, Cucsa.105810, Cucsa.105820, Cucsa.105830, Cucsa.105880, Cucsa.105890, Cucsa.105900, Cucsa.105960, Cucsa.105970, Cucsa.106010, Cucsa.106080, Cucsa.106100, Cucsa.106120, Cucsa.106130, Cucsa.106400, Cucsa.106440, Cucsa.106470, Cucsa.106480, Cucsa.106500, Cucsa.106510, Cucsa.106520,
Cucsa.106590, Cucsa.106600, Cucsa.106640, Cucsa.106670, Cucsa.106680, Cucsa.106710, Cucsa.106730, Cucsa.106740, Cucsa.106820, Cucsa.106830, Cucsa.106860, Cucsa.106910, Cucsa.106960, Cucsa.106970, Cucsa.106990, Cucsa.107020, Cucsa.107100, Cucsa.107130, Cucsa.107140, Cucsa.107160, Cucsa.107190, Cucsa.107200, Cucsa.107250, Cucsa.107260, Cucsa.107310,
Cucsa.107350, Cucsa.107370, Cucsa.107390, Cucsa.107620, Cucsa.107630, Cucsa.107660, Cucsa.107720, Cucsa.107730, Cucsa.107770, Cucsa.107830, Cucsa.107860, Cucsa.107870, Cucsa.107950, Cucsa.107970, Cucsa.107990, Cucsa.108000, Cucsa.108020, Cucsa.108030, Cucsa.108060, Cucsa.108080, Cucsa.108110, Cucsa.108120, Cucsa.108230, Cucsa.108270, Cucsa.108360,
Cucsa.108410, Cucsa.108510, Cucsa.108550, Cucsa.108590, Cucsa.108600, Cucsa.108670, Cucsa.108810, Cucsa.108860, Cucsa.109080, Cucsa.109130, Cucsa.109170, Cucsa.109180, Cucsa.109200, Cucsa.109220, Cucsa.109230, Cucsa.109260, Cucsa.109270, Cucsa.109280, Cucsa.109320, Cucsa.109350, Cucsa.109370, Cucsa.109390, Cucsa.109420, Cucsa.109430, Cucsa.109440,
Cucsa.109460, Cucsa.109500.1, Cucsa.109570, Cucsa.109620, Cucsa.109630, Cucsa.109640, Cucsa.109660, Cucsa.109680, Cucsa.109720, Cucsa.109730, Cucsa.109740, Cucsa.109800, Cucsa.109840, Cucsa.109870, Cucsa.109930, Cucsa.109960, Cucsa.109990, Cucsa.110900, Cucsa.111150, Cucsa.111160, Cucsa.111170, Cucsa.111190, Cucsa.111200, Cucsa.111210, Cucsa.111230,
Cucsa.111250, Cucsa.111270, Cucsa.111310, Cucsa.111320, Cucsa.111330, Cucsa.111370, Cucsa.111430, Cucsa.111480, Cucsa.111560, Cucsa.111620, Cucsa.111650, Cucsa.111680, Cucsa.111700, Cucsa.111710, Cucsa.111720, Cucsa.111780, Cucsa.111800, Cucsa.111840, Cucsa.111860, Cucsa.111890, Cucsa.111910, Cucsa.111940, Cucsa.112000, Cucsa.112010, Cucsa.112060,
Cucsa.112090, Cucsa.112110, Cucsa.112180, Cucsa.112300, Cucsa.112310, Cucsa.112320, Cucsa.112390, Cucsa.112420, Cucsa.112430, Cucsa.112440, Cucsa.112460, Cucsa.112470, Cucsa.112480, Cucsa.112500, Cucsa.112530, Cucsa.112540, Cucsa.112570, Cucsa.112590, Cucsa.112630, Cucsa.112650, Cucsa.112670, Cucsa.112680, Cucsa.112760, Cucsa.112770, Cucsa.112790,
Cucsa.112800, Cucsa.112810, Cucsa.112860, Cucsa.112870, Cucsa.112890, Cucsa.112910, Cucsa.112930, Cucsa.112950, Cucsa.112960, Cucsa.112980, Cucsa.112990, Cucsa.113000, Cucsa.113030, Cucsa.113040, Cucsa.113050, Cucsa.113100, Cucsa.113110, Cucsa.113150, Cucsa.113340, Cucsa.113460, Cucsa.113470, Cucsa.113480, Cucsa.113510, Cucsa.113630, Cucsa.113660,
Cucsa.113690, Cucsa.114150, Cucsa.114230, Cucsa.114250, Cucsa.114260, Cucsa.114270, Cucsa.114330, Cucsa.114340, Cucsa.114360, Cucsa.114650, Cucsa.114680, Cucsa.114700, Cucsa.114820, Cucsa.114840, Cucsa.114850, Cucsa.114880, Cucsa.114930, Cucsa.114980, Cucsa.115420, Cucsa.115440, Cucsa.115460, Cucsa.115560, Cucsa.115580, Cucsa.115600, Cucsa.115630,
Cucsa.115660, Cucsa.115680, Cucsa.115890, Cucsa.115900, Cucsa.116120, Cucsa.116140, Cucsa.116150, Cucsa.116190, Cucsa.116240, Cucsa.116250, Cucsa.116270, Cucsa.116290, Cucsa.116300, Cucsa.116320, Cucsa.116350, Cucsa.116360, Cucsa.116400, Cucsa.116430, Cucsa.116460, Cucsa.116470, Cucsa.116480, Cucsa.116500, Cucsa.116540, Cucsa.116550, Cucsa.116700,
Cucsa.116720, Cucsa.116770, Cucsa.116790, Cucsa.116800, Cucsa.116870, Cucsa.116930, Cucsa.116940, Cucsa.117010, Cucsa.117020, Cucsa.117030, Cucsa.117070, Cucsa.117110, Cucsa.117120, Cucsa.117150, Cucsa.117170, Cucsa.117200, Cucsa.117220, Cucsa.117230, Cucsa.117240, Cucsa.117270, Cucsa.117300, Cucsa.117310, Cucsa.117320, Cucsa.117340, Cucsa.117350,
Cucsa.117360, Cucsa.117390, Cucsa.117400, Cucsa.117650, Cucsa.117690, Cucsa.117730, Cucsa.117740, Cucsa.117750, Cucsa.117790, Cucsa.117900, Cucsa.117970, Cucsa.118230, Cucsa.118240, Cucsa.118330, Cucsa.118370, Cucsa.118380, Cucsa.118420, Cucsa.118430, Cucsa.118440, Cucsa.118450, Cucsa.118520, Cucsa.118560, Cucsa.118610, Cucsa.118620, Cucsa.118680,
Cucsa.118710, Cucsa.118810, Cucsa.118860, Cucsa.118890, Cucsa.118900, Cucsa.118930, Cucsa.118960, Cucsa.118970, Cucsa.118980, Cucsa.119040, Cucsa.119100, Cucsa.119270, Cucsa.119390, Cucsa.119420, Cucsa.119430, Cucsa.119450, Cucsa.119470, Cucsa.119510, Cucsa.119590, Cucsa.119600, Cucsa.119640, Cucsa.119660, Cucsa.119700, Cucsa.119740, Cucsa.119810,
Cucsa.119870, Cucsa.119880, Cucsa.119890, Cucsa.119910, Cucsa.119920, Cucsa.120000, Cucsa.120020, Cucsa.120080, Cucsa.120100, Cucsa.120110, Cucsa.120130, Cucsa.120140, Cucsa.120160, Cucsa.120170, Cucsa.120190, Cucsa.120210, Cucsa.120310, Cucsa.120330, Cucsa.120380, Cucsa.120390, Cucsa.120420, Cucsa.120440, Cucsa.120470, Cucsa.120480, Cucsa.120560,
Cucsa.120600, Cucsa.120620, Cucsa.120640, Cucsa.120660, Cucsa.120670, Cucsa.120680, Cucsa.120730, Cucsa.120740, Cucsa.120760, Cucsa.120790, Cucsa.120830, Cucsa.120840, Cucsa.120860, Cucsa.120880, Cucsa.120890, Cucsa.120940, Cucsa.120950, Cucsa.120960, Cucsa.120970, Cucsa.120990, Cucsa.121020, Cucsa.121050, Cucsa.121060, Cucsa.121150, Cucsa.121160,
Cucsa.121410, Cucsa.121540, Cucsa.121590, Cucsa.121660, Cucsa.121720, Cucsa.121730, Cucsa.121770, Cucsa.121780, Cucsa.121870, Cucsa.121890, Cucsa.121900, Cucsa.121940, Cucsa.121980, Cucsa.122030, Cucsa.122080, Cucsa.122100, Cucsa.122130, Cucsa.122140, Cucsa.122150, Cucsa.122310, Cucsa.122350, Cucsa.122370, Cucsa.122650, Cucsa.122660, Cucsa.122680,
Cucsa.122730, Cucsa.122750, Cucsa.122760, Cucsa.122780, Cucsa.122790, Cucsa.122850, Cucsa.122880, Cucsa.122890, Cucsa.122930, Cucsa.123000, Cucsa.123010, Cucsa.123020, Cucsa.123040, Cucsa.123050, Cucsa.123070, Cucsa.123160, Cucsa.123170, Cucsa.123180, Cucsa.123210, Cucsa.123220, Cucsa.123280, Cucsa.123310, Cucsa.123320, Cucsa.123330, Cucsa.123400,
Cucsa.123500, Cucsa.123510, Cucsa.123660, Cucsa.123690, Cucsa.123710, Cucsa.123930, Cucsa.123970, Cucsa.123990, Cucsa.124020, Cucsa.124040, Cucsa.124070, Cucsa.124140, Cucsa.124150, Cucsa.124160, Cucsa.124180, Cucsa.124240, Cucsa.124260, Cucsa.124290, Cucsa.124300, Cucsa.124320, Cucsa.124340, Cucsa.124370, Cucsa.124380, Cucsa.124410, Cucsa.124430,
Cucsa.124460, Cucsa.124470, Cucsa.124490, Cucsa.124510, Cucsa.124540, Cucsa.124600, Cucsa.124630, Cucsa.124650, Cucsa.124690, Cucsa.124720, Cucsa.124740, Cucsa.124770, Cucsa.124780, Cucsa.124840, Cucsa.124870, Cucsa.124940, Cucsa.124950, Cucsa.124960, Cucsa.125010, Cucsa.125050, Cucsa.125070, Cucsa.125080, Cucsa.125310, Cucsa.125340, Cucsa.125380,
Cucsa.125400, Cucsa.125410, Cucsa.125420, Cucsa.125450, Cucsa.125470, Cucsa.125510, Cucsa.125540, Cucsa.125750, Cucsa.126020, Cucsa.126110, Cucsa.126220, Cucsa.126260, Cucsa.126270, Cucsa.126290, Cucsa.126340, Cucsa.126370, Cucsa.126380, Cucsa.126390, Cucsa.126400, Cucsa.126410, Cucsa.126440, Cucsa.126490, Cucsa.126510, Cucsa.126550, Cucsa.126570
